phytochelatins biosynthesis

Organism: Cicer arietinum ICC4958
Source: Carietinum_icc4958Cyc enzyme list, placed on PMN pathways by enzyme name (computationally predicted pathway/genome database)

Steps:
1. a phytochelatin + glutathione => a phytochelatin + glycine (EC 2.3.2.15; 2.3.2.15-RXN)
   enzyme: phytochelatin synthase, encoded by Ca_13852, Ca_07358, Ca_07359, Ca_20457, Ca_20458, Ca_03926

Genes (6): Ca_13852, Ca_07358, Ca_07359, Ca_20457, Ca_20458, Ca_03926

Identifier: PWY-6745
Synonyms: biosynthesis of heavy metal-binding ligands
Pathway class: Detoxification
Evidence in the reference record: computational

Summary (from the reference record of this pathway):
Phytochelatins are oligomers of glutathione that function as metal chelators and are vital for heavy metal detoxification by organisms [PMID 19224399]. They are widely distributed among living organisms including fungi, algae, nematodes and higher plants. Phytochelatins are formed by the action of the enzyme phytochelatin synthase [PMID 21369921]. The enzyme mechanism has been studied in detail and it appears that the substrate is glutathione molecules with blocked thiol groups. Increase in the amount of heavy metals leads to glutathione being blocked, which in turn results in increased phytochelatin synthase activity in the cells [PMID 19067014, 19017114]. In higher plants the phytochelatins are transported to the vacuoles for the sequestering of metal ions away from proteins in the cytosol.
